One subsystem of Minicystis-rosea (paromita98/RECONSTRUCTION-OF-GENOME-SCALE-METABOLIC-MODEL), a genome-scale metabolic model of Minicystis rosea: 9 reactions and 8 genes.

1. ATP phosphohydrolase (disaccharide-importing), EC 3.6.3.18
   H2O [cytosol] + ATP [cytosol] + LACT [extracellular space] -> H+ [cytosol] + ADP [cytosol] + Phosphate [cytosol] + LACT [cytosol]
   Genes: NZ_CP016211_1_10067800_10068834 or NZ_CP016211_1_12141069_12139999 or NZ_CP016211_1_12942304_12941405 or NZ_CP016211_1_5196099_5194987 or NZ_CP016211_1_9787850_9788860

2. Lactose galactohydrolase, EC 3.2.1.23
   H2O + LACT -> D-Glucose + Galactose  (cytosol)
   Genes: NZ_CP016211_1_3885881_3887230
   KEGG R01100, R06114; MetaNetX MNXR101000

3. Lactose galactohydrolase, EC 3.2.1.23
   H2O + LACT -> Galactose + ALPHA-D-GLUCOSE  (cytosol)
   Genes: NZ_CP016211_1_3885881_3887230

4. ATP phosphohydrolase (disaccharide-importing), EC 3.6.3.18, 7.5.2.2
   H2O [cytosol] + ATP [cytosol] + Amylotriose [extracellular space] -> H+ [cytosol] + ADP [cytosol] + Phosphate [cytosol] + Amylotriose [cytosol]
   Genes: NZ_CP016211_1_10067800_10068834 or NZ_CP016211_1_12141069_12139999 or NZ_CP016211_1_12942304_12941405 or NZ_CP016211_1_5196099_5195023 or NZ_CP016211_1_9787850_9788860
   MetaNetX MNXR101358

5. ATP phosphohydrolase (disaccharide-importing), EC 3.6.3.18
   H2O [cytosol] + ATP [cytosol] + Maltoheptaose [extracellular space] -> H+ [cytosol] + ADP [cytosol] + Phosphate [cytosol] + Maltoheptaose [cytosol]
   Genes: NZ_CP016211_1_10067800_10068834 or NZ_CP016211_1_12141069_12139999 or NZ_CP016211_1_12942304_12941405 or NZ_CP016211_1_5196099_5194987 or NZ_CP016211_1_9787850_9788860

6. ATP phosphohydrolase (disaccharide-importing), EC 3.6.3.18
   H2O [cytosol] + ATP [cytosol] + TRHL [extracellular space] -> H+ [cytosol] + TRHL [cytosol] + ADP [cytosol] + Phosphate [cytosol]
   Genes: NZ_CP016211_1_10067800_10068834 or NZ_CP016211_1_12141069_12139999 or NZ_CP016211_1_12942304_12941405 or NZ_CP016211_1_12945113_12944073 or NZ_CP016211_1_5196099_5194987 or NZ_CP016211_1_9787850_9788860

7. ATP phosphohydrolase (disaccharide-importing), EC 3.6.3.18
   H2O [cytosol] + ATP [cytosol] + Stachyose [extracellular space] -> H+ [cytosol] + ADP [cytosol] + Phosphate [cytosol] + Stachyose [cytosol]
   Genes: NZ_CP016211_1_10067800_10068834 or NZ_CP016211_1_12141069_12139999 or NZ_CP016211_1_12942304_12941405 or NZ_CP016211_1_5196099_5194987 or NZ_CP016211_1_9787850_9788860

8. ATP phosphohydrolase (lbeta-lactose importing), EC 3.6.3.18, 7.5.2.2
   H2O [cytosol] + ATP [cytosol] + beta-Lactose [extracellular space] -> H+ [cytosol] + ADP [cytosol] + Phosphate [cytosol] + beta-Lactose [cytosol]
   Genes: NZ_CP016211_1_10067800_10068834 or NZ_CP016211_1_12141069_12139999 or NZ_CP016211_1_12942304_12941405 or NZ_CP016211_1_5196099_5195023 or NZ_CP016211_1_9787850_9788860

9. Lacto-N-biose ABC transporter, EC 3.6.3.18, 7.5.2.2
   H2O [cytosol] + ATP [cytosol] + Lacto-N-biose [extracellular space] -> H+ [cytosol] + ADP [cytosol] + Phosphate [cytosol] + Lacto-N-biose [cytosol]
   Genes: NZ_CP016211_1_10067800_10068834 or NZ_CP016211_1_12141069_12139999 or NZ_CP016211_1_12942304_12941405 or NZ_CP016211_1_5196099_5195023 or NZ_CP016211_1_9787850_9788860

Subsystem: LNT-DEGRADATION